MapMan bin: RNA processing > organelle machinery > pre-mRNA splicing > mitochondrial RNA splicing > splicing factor (SLO3)
Species: Triticum aestivum
Database: MapMan bin assignment (PLAZA 5.0)
Identifier: 16.11.4.2.6
Parent bin: RNA processing > organelle machinery > pre-mRNA splicing > mitochondrial RNA splicing

Genes assigned to this bin (3):
- TraesCS7A03G1043200
- TraesCS7B03G0883600
- TraesCS7D03G0996000
